Organism: Tropicimonas sediminicola. Proteins placed by automatic annotation (unreviewed entries).

Member: anhydro-N-acetylmuramic acid kinase (EC 2.7.1.170). Genes: anmK (SAMN05421757_103343, A0A239HC78)
  1,6-anhydro-N-acetyl-beta-muramate + ATP + H2O = N-acetyl-D-muramate 6-phosphate + ADP + H(+) [RHEA:24952]

Pathway: peptidoglycan recycling (cell wall biogenesis) in Tropicimonas sediminicola.
